Metabolic network rhea_SHEON of Shewanella oneidensis (strain ATCC 700550 / JCM 31522 / CIP 106686 / LMG 19005 / NCIMB 14063 / MR-1): one group of reactions.

- H(+) (translocated) <=> H(+) [generic compartment 1]
- N(7)-methyl-GTP + H2O <=> diphosphate + N(7)-methyl-GMP + H(+) [generic compartment 1]. Genes: SO_2782
- S-adenosyl-L-methionine + prephenate <=> carboxy-S-adenosyl-L-methionine + 3-phenylpyruvate + H2O [generic compartment 1]. Genes: SO_2435
- (2E)-geranyl diphosphate + 5-methylaminomethyl-2-thiouridine(34) in tRNA <=> 5-methylaminomethyl-S-(2E)-geranyl-thiouridine(34) in tRNA + diphosphate [generic compartment 1]. Genes: SO_0195
- a uridine in tRNA + NADPH <=> a 5,6-dihydrouridine in tRNA + NADP(+) [generic compartment 1]. Genes: SO_0394
- (3R)-hydroxydecanoyl-[ACP] <=> (2E)-decenoyl-[ACP] + H2O [generic compartment 1]. Genes: SO_1856
- S-sulfanyl-L-cysteinyl-[cysteine desulfurase] + [ThiS sulfur-carrier protein]-C-terminal Gly-Gly-AMP + AH2 <=> L-cysteinyl-[cysteine desulfurase] + AMP + [ThiS sulfur-carrier protein]-C-terminal-Gly-aminoethanethioate + A [generic compartment 1]. Genes: SO_1531
- uridine(341) in tmRNA + S-adenosyl-L-methionine <=> 5-methyluridine(341) in tmRNA + S-adenosyl-L-homocysteine [generic compartment 1]. Genes: SO_0206
- N(6)-succinyl-L-lysyl-[protein] + NAD(+) + H2O <=> L-lysyl-[protein] + 2''-O-succinyl-ADP-D-ribose + nicotinamide [generic compartment 1]. Genes: SO_1938
- [protein-PII]-L-tyrosine + UMP <=> [protein-PII]-uridylyl-L-tyrosine + H2O [generic compartment 1]. Genes: SO_1626
- [protein]-disulfide + hydrogen sulfide + 2 A + 3 H2O <=> [protein]-dithiol + 2 AH2 + sulfite [generic compartment 1]. Genes: SO_0479
- 5-hydroxyuridine(34) in tRNA + carboxy-S-adenosyl-L-methionine <=> 5-carboxymethoxyuridine(34) in tRNA + S-adenosyl-L-homocysteine [generic compartment 1]. Genes: SO_2436
- N(6),N(6),N(6)-trimethyl-L-lysyl-[protein] + 3 S-adenosyl-L-homocysteine <=> L-lysyl-[protein] + 3 S-adenosyl-L-methionine [generic compartment 1]. Genes: SO_0395
- a uridine in tRNA + NADH <=> a 5,6-dihydrouridine in tRNA + NAD(+) [generic compartment 1]. Genes: SO_0394
- cytidine(32) in tRNA + S-sulfanyl-L-cysteinyl-[cysteine desulfurase] + AH2 + ATP <=> L-cysteinyl-[cysteine desulfurase] + 2-thiocytidine(32) in tRNA + diphosphate + AMP + A [generic compartment 1]. Genes: SO_2354
- NADH + 2 a quinone <=> NAD(+) + 2 a 1,4-benzosemiquinone [generic compartment 1]. Genes: SO_4396
- O-(5'-adenylyl)-L-tyrosyl-[protein] + ATP <=> O-[5'-(adenylyl-(5'->3')-adenylyl)]-L-tyrosyl-[protein] + diphosphate [generic compartment 1]. Genes: SO_3165
- O-[5'-(adenylyl-(5'->3')-adenylyl)]-L-tyrosyl-[protein] + ATP <=> O-[5'-(adenylyl-(5'->3')-adenylyl-(5'->3')-adenylyl)]-L-tyrosyl-[protein] + diphosphate [generic compartment 1]. Genes: SO_3165
- L-arginyl-[protein] + dTDP-beta-L-rhamnose <=> N(omega)-(alpha-L-rhamnosyl)-L-arginyl-[protein] + dTDP [generic compartment 1]. Genes: SO_2329
- 5-methylaminomethyl-S-(2E)-geranyl-thiouridine(34) in tRNA + selenophosphate <=> 5-methylaminomethyl-2-(Se-phospho)selenouridine(34) in tRNA + (2E)-thiogeraniol [generic compartment 1]. Genes: SO_0195
- 5-methylaminomethyl-2-selenouridine(34) in tRNA + phosphate <=> 5-methylaminomethyl-2-(Se-phospho)selenouridine(34) in tRNA + H2O [generic compartment 1]. Genes: SO_0195
- [protein]-peptidylproline (omega=0) <=> [protein]-peptidylproline (omega=180) [generic compartment 1]. Genes: SO_3637 or SO_1793

Group: reactions without an EC number
